Organism: Gallus gallus
Source: TargetScanHuman 8.0
Method: default predictions from seed matches in 3' UTRs; a lower score predicts stronger repression; sites lie in this species' sequence aligned to the human 3' UTR, and genes are matched by the human symbol

Cumulative weighted context++ score -0.4 or lower (10):
CSRNP3 ELAVL4 FAM168B H2AZ1 OSBPL1A PACS2 POTEG PREPL SHISA6 UBE2V2

Score from -0.4 to -0.2 (42):
- RAB5C (RAB5C, member RAS oncogene family)
- KPNA3 (karyopherin subunit alpha 3)
- SRSF4 (serine and arginine rich splicing factor 4)
- GPC6 (glypican 6)
- BLEC1 (c-type lectin like 1, MHCB region)
- FOXP2 (forkhead box P2)
- LIN28B (lin-28 homolog B)
- RBMS3 (RNA binding motif single stranded interacting protein 3)
- SNRK (SNF related kinase)
- WAC (WW domain containing adaptor with coiled-coil)
- UBE2NL
- NCKAP5 (NCK associated protein 5)
- FZD8 (frizzled class receptor 8)
- ZFAND5 (zinc finger AN1-type containing 5)
- PRKAR1A (protein kinase cAMP-dependent type I regulatory subunit alpha)
- EIF4A2 (eukaryotic translation initiation factor 4A2)
- VCPIP1 (valosin containing protein interacting protein 1)
- PTPRF (protein tyrosine phosphatase, receptor type F)
- LCOR (ligand dependent nuclear receptor corepressor)
- AURKB (aurora kinase B)
- LRCH2 (leucine rich repeats and calponin homology domain containing 2)
- NRIP1 (nuclear receptor interacting protein 1)
- SOS2 (SOS Ras/Rho guanine nucleotide exchange factor 2)
- ETS1 (v-ets avian erythroblastosis virus E26 oncogene homolog 1)
- ABI1 (abl interactor 1)
- IRF2BPL (interferon regulatory factor 2 binding protein like)
- KDM7A (lysine demethylase 7A)
- SYBU (syntabulin)
- QKI (QKI, KH domain containing RNA binding)
- PHLDA2 (pleckstrin homology like domain family A member 2)
- ARID2 (AT-rich interaction domain 2)
- PTPRG (protein tyrosine phosphatase, receptor type G)
- SOX5 (SRY-box 5)
- SOX6 (SRY-box 6)
- FAM168A (family with sequence similarity 168 member A)
- ENAH (ENAH actin regulator)
- ZIC3 (Zic family member 3)
- HOXD10 (homeobox D10)
- POTEI
- PCDH7 (protocadherin 7)
- STAU2 (staufen double-stranded RNA binding protein 2)
- COLQ (collagen like tail subunit of asymmetric acetylcholinesterase)

Score weaker than -0.2, or not scored (109):
RYBP, ANKS1B, EIF4G2, HOXD9, BAZ2B, VKORC1L1, GLYR1, ATG7, SLC12A2, H2AFYMACROH2A1, DYRK2, KIF5B, BCL11B, RNF145, MYH10, SNX2, FGF9, PPP3CB, MAPK4, MAPRE2, PAPOLB, ZEB2, GMFB, C6orf120, RAB3C,
PPFIA2, HIC2, DDX3X, KLF7, SPRED2, RIMS1, TESK2, KCNQ5, TCF12, REEP1, NAV2, SEPHS1, UBE2N, ESRRG, PDE10A, YBX1, FAM110B, RFX7, CNTNAP5, TGFBR1, WDR91, CDK14, NOL4L, ABAT, LRP6,
NLK, DST, FYN, ZNF281, ZSWIM6, MED13, JPH1, INSR, WWC2, MEGF11, FNDC3A, CHD9, FNIP1, UBN2, PTBP2, ARGLU1, TLE4, MEIS1, CELF2, EBF1, BHLHE41, TSHZ2, SORL1, POGZ, PTPN4,
ACVR2B, AP1G1, GPBP1, LRRTM1, SDC2, SERTAD2, MMP16, VAV3, CDH4, EYA4, FAT1, HNRNPA2B1, CELF1, ARID5B, EPHA5, LARP4B, AEBP2, PDCD4, SATB1, DDX3Y, FUBP3, PLPP3, SLC41A1, EML4, SECISBP2L,
NOVA1, RPS16, STXBP6, ASB7, RAB11A, INSIG1, FOXG1, MARCKS, E2F3

microRNA family: miR-499-5p (seed UAAGACU)
Members: gga-miR-499-5p UUAAGACUUGUAGUGAUGUUUAG
